AGORA2 Brachyspira aalborgi PC3714II: Nucleotide salvage pathway
Organism: Brachyspira aalborgi PC3714II
4 reactions and 4 genes.

1. Adenine Phosphoribosyltransferase, EC 2.4.2.7, 2.4.2.8
   Adenine + 5-Phospho-alpha-D-ribose 1-diphosphate → AMP + Diphosphate  (cytosol)
   Genes: Brachyspira_aalborgi_PC3714II__.RAST.CDS.124
   Rhea 16612; KEGG R00190; MetaNetX MNXR95482

2. Guanine Phosphoribosyltransferase, EC 2.4.2.22, 2.4.2.7, 2.4.2.8
   Guanine + 5-Phospho-alpha-D-ribose 1-diphosphate → GMP + Diphosphate  (cytosol)
   Genes: Brachyspira_aalborgi_PC3714II__.RAST.CDS.1375 or Brachyspira_aalborgi_PC3714II__.RAST.CDS.1238
   Rhea 25427; KEGG R01229; MetaNetX MNXR100409

3. Hypoxanthine Phosphoribosyltransferase (Hypoxanthine), EC 2.4.2.8
   Hypoxanthine + 5-Phospho-alpha-D-ribose 1-diphosphate → IMP + Diphosphate  (cytosol)
   Genes: Brachyspira_aalborgi_PC3714II__.RAST.CDS.1375
   Rhea 17976; KEGG R01132; MetaNetX MNXR100752

4. uracil phosphoribosyltransferase, EC 2.4.2.9
   5-Phospho-alpha-D-ribose 1-diphosphate + uracil → Diphosphate + UMP  (cytosol)
   Genes: Brachyspira_aalborgi_PC3714II__.RAST.CDS.383 and Brachyspira_aalborgi_PC3714II__.RAST.CDS.383
   KEGG R00966; MetaNetX MNXR105142